Pathway: Biotin metabolism - Lysobacter soli
KEGG pathway lsol00780
Organism: Lysobacter soli (Prokaryotes > Bacteria > other Gammaproteobacteria > Lysobacter)
Genes are placed on KEGG's reference pathway by orthology. The organism may not use every step.
Class: Metabolism > Metabolism of cofactors and vitamins

Biotin (vitamin H or vitamin B7) is the essential cofactor of biotin-dependent carboxylases, such as pyruvate carboxylase and acetyl-CoA carboxylase. Mammals cannot synthesize biotin, while in bacteria, fungi, and plants it is synthesized from pimelate thioester through different pathways. In E. coli and many organisms, pimelate thioester is derived from malonyl-ACP. The pathway starts with the methylation to malonyl-ACP methyl ester, followed by the fatty acid chain elongation cycle to form pimeloyl-ACP methyl ester, which is then demethylated to form pimeloyl-ACP. Pimeloyl-ACP is converted to biotin through the final four steps in the biotin bicyclic ring assembly, which are conserved among biotin-producing organisms. In B. subtilis, biotin is derived from pimeloyl-ACP formed by oxidative cleavage of long-chain acyl-ACPs. Some bacteria synthesize biotin from pimeloyl-CoA derived from pimelate. Biotin is covalently attached to biotin-dependent carboxylase by biotin protein ligase, also known as holocarboxylase synthase in mammals, to form an active holocarboxylase. After degradation of the biotinylated carboxylase into biocytin, it is further degraded by biotinidase to release free biotin, which is recycled in holocarboxylase synthesis. Biotin is catabolized by beta-oxidation of the valeric acid side chain or oxidation of sulfur in the heterocyclic ring.

Pimeloyl-ACP biosynthesis, BioC-BioH pathway, malonyl-ACP => pimeloyl-ACP (module M00572, complete in this genome):
(1) Malonyl-[acyl-carrier protein] => Malonyl-[acp] methyl ester. S-Adenosyl-L-methionine + Malonyl-[acyl-carrier protein] <=> S-Adenosyl-L-homocysteine + Malonyl-[acp] methyl ester (R09543, EC 2.1.1.197). Catalysed by malonyl-CoA O-methyltransferase: bioC (GOY17_00405).
(2) Malonyl-[acp] methyl ester => 3-Ketoglutaryl-[acp] methyl ester. Malonyl-[acp] methyl ester + Malonyl-[acyl-carrier protein] <=> 3-Ketoglutaryl-[acp] methyl ester + CO2 + Acyl-carrier protein (R10115, EC 2.3.1.179, 2.3.1.41). Catalysed by 3-oxoacyl-[acyl-carrier-protein] synthase I: GOY17_01185; 3-oxoacyl-[acyl-carrier-protein] synthase II: fabF (GOY17_12610).
(3) 3-Ketoglutaryl-[acp] methyl ester => 3-Hydroxyglutaryl-[acp] methyl ester. 3-Ketoglutaryl-[acp] methyl ester + NADPH + H+ <=> 3-Hydroxyglutaryl-[acp] methyl ester + NADP+ (R10116, EC 1.1.1.100). Catalysed by 3-oxoacyl-[acyl-carrier protein] reductase: GOY17_10940, fabG (GOY17_12620), GOY17_17275, GOY17_11455, fabG (GOY17_01165).
(4) 3-Hydroxyglutaryl-[acp] methyl ester => Enoylglutaryl-[acp] methyl ester. 3-Hydroxyglutaryl-[acp] methyl ester <=> Enoylglutaryl-[acp] methyl ester + H2O (R10117, EC 4.2.1.59). Catalysed by 3-hydroxyacyl-[acyl-carrier-protein] dehydratase: fabZ (GOY17_06050).
(5) Enoylglutaryl-[acp] methyl ester => Glutaryl-[acp] methyl ester. Enoylglutaryl-[acp] methyl ester + NADPH + H+ <=> Glutaryl-[acp] methyl ester + NADP+ (R10118, EC 1.3.1.10). Catalysed by enoyl-[acyl-carrier protein] reductase I: GOY17_12795.
(6) Glutaryl-[acp] methyl ester => 3-Ketopimeloyl-[acp] methyl ester. Glutaryl-[acp] methyl ester + Malonyl-[acyl-carrier protein] <=> 3-Ketopimeloyl-[acp] methyl ester + CO2 + Acyl-carrier protein (R10119, EC 2.3.1.179, 2.3.1.41). Catalysed by 3-oxoacyl-[acyl-carrier-protein] synthase I: GOY17_01185; 3-oxoacyl-[acyl-carrier-protein] synthase II: fabF.
(7) 3-Ketopimeloyl-[acp] methyl ester => 3-Hydroxypimeloyl-[acp] methyl ester. 3-Ketopimeloyl-[acp] methyl ester + NADPH + H+ <=> 3-Hydroxypimeloyl-[acp] methyl ester + NADP+ (R10120, EC 1.1.1.100). Catalysed by 3-oxoacyl-[acyl-carrier protein] reductase: GOY17_10940, fabG, GOY17_17275, GOY17_11455.
(8) 3-Hydroxypimeloyl-[acp] methyl ester => Enoylpimeloyl-[acp] methyl ester. 3-Hydroxypimeloyl-[acp] methyl ester <=> Enoylpimeloyl-[acp] methyl ester + H2O (R10121, EC 4.2.1.59). Catalysed by 3-hydroxyacyl-[acyl-carrier-protein] dehydratase: fabZ.
(9) Enoylpimeloyl-[acp] methyl ester => Pimeloyl-[acyl-carrier protein] methyl ester. Enoylpimeloyl-[acp] methyl ester + NADPH + H+ <=> Pimeloyl-[acyl-carrier protein] methyl ester + NADP+ (R10122, EC 1.3.1.10). Catalysed by enoyl-[acyl-carrier protein] reductase I: GOY17_12795.
(10) Pimeloyl-[acyl-carrier protein] methyl ester => Pimeloyl-[acyl-carrier protein]. Pimeloyl-[acyl-carrier protein] methyl ester + H2O <=> Pimeloyl-[acyl-carrier protein] + Methanol (R09725, EC 3.1.1.85). Catalysed by pimeloyl-[acyl-carrier protein] methyl ester esterase: bioH (GOY17_00400).

Biotin biosynthesis, pimeloyl-ACP/CoA => biotin (module M00123, complete in this genome):
(1) Pimeloyl-[acyl-carrier protein] => 8-Amino-7-oxononanoate. Pimeloyl-[acyl-carrier protein] + L-Alanine <=> 8-Amino-7-oxononanoate + Acyl-carrier protein + CO2 (R10124, EC 2.3.1.47). Catalysed by 8-amino-7-oxononanoate synthase: bioF (GOY17_00390).
(2) New starting compound: Pimeloyl-CoA => 8-Amino-7-oxononanoate. Pimeloyl-CoA + L-Alanine <=> 8-Amino-7-oxononanoate + CoA + CO2 (R03210, EC 2.3.1.47). Catalysed by 8-amino-7-oxononanoate synthase: bioF.
(3) 8-Amino-7-oxononanoate => 7,8-Diaminononanoate. S-Adenosyl-L-methionine + 8-Amino-7-oxononanoate <=> S-Adenosyl-4-methylthio-2-oxobutanoate + 7,8-Diaminononanoate (R03231, EC 2.6.1.62). Catalysed by adenosylmethionine---8-amino-7-oxononanoate aminotransferase: GOY17_04405.
(4) 7,8-Diaminononanoate => Dethiobiotin. ATP + 7,8-Diaminononanoate + CO2 <=> ADP + Orthophosphate + Dethiobiotin (R03182, EC 6.3.3.3). Catalysed by dethiobiotin synthetase: bioD (GOY17_16695).
(5) Dethiobiotin => Biotin. Dethiobiotin + Sulfur donor + 2 S-Adenosyl-L-methionine + 2 e- + 2 H+ <=> Biotin + 2 L-Methionine + 2 5'-Deoxyadenosine (R01078, EC 2.8.1.6). Catalysed by biotin synthase: bioB (GOY17_00385).

Further reactions:
8-Amino-7-(carboxyamino)nonanoate => Dethiobiotin. 8-Amino-7-(carboxyamino)nonanoate + ATP <=> Dethiobiotin + ADP + Orthophosphate (R12934, EC 6.3.3.3). Catalysed by dethiobiotin synthetase: bioD.
Biotin => Biotinyl-5'-AMP. ATP + Biotin <=> Diphosphate + Biotinyl-5'-AMP (R01074, EC 6.3.4.15). Catalysed by BirA family transcriptional regulator, biotin operon repressor / biotin---[acetyl-CoA-carboxylase] ligase: birA (GOY17_03090).
Biotinyl-5'-AMP => Holo-[carboxylase]. Biotinyl-5'-AMP + Apo-[carboxylase] <=> AMP + Holo-[carboxylase] (R05145, EC 6.3.4.15). Catalysed by BirA family transcriptional regulator, biotin operon repressor / biotin---[acetyl-CoA-carboxylase] ligase: birA.

Modules complete in this genome:
Biotin biosynthesis, pimeloyl-ACP/CoA => biotin (M00123)
Pimeloyl-ACP biosynthesis, BioC-BioH pathway, malonyl-ACP => pimeloyl-ACP (M00572)
